Pathway: Phenazine biosynthesis - Streptacidiphilus sp. P02-A3a
KEGG pathway strh00405
Organism: Streptacidiphilus sp. P02-A3a (Prokaryotes > Bacteria > Actinomycetota > Streptacidiphilus)
Derived from the reference map by orthology, which does not show that the pathway is active here.
Class: Metabolism > Biosynthesis of other secondary metabolites

Reactions:
* Chorismate => 2-Amino-2-deoxyisochorismate. 2-Amino-2-deoxyisochorismate + L-Glutamate <=> Chorismate + L-Glutamine (R08956, EC 2.6.1.86). Catalysed by 2-amino-4-deoxychorismate synthase: GXP74_10115.
* Chorismate => Anthranilate. Chorismate + L-Glutamine <=> Anthranilate + Pyruvate + L-Glutamate (R00986, EC 4.1.3.27). Catalysed by anthranilate synthase component I: GXP74_10485.
